CNTN4
Organism: Ovis aries

Ligands in cell-cell communication lists:
APLP1: listed by ConnectomeDB2025; inferred from the human pair; PMID 34958801
APLP2: listed by ConnectomeDB2025; inferred from the human pair; PMID 34958801
APP (Amyloid-beta precursor protein (Fragment)): listed by ConnectomeDB2025; inferred from the human pair; PMID 31318883, 34958801
PTPRG: listed by ConnectomeDB2025; inferred from the human pair; PMID 20133774